MapMan bin: Protein modification > phosphorylation > protein serine/threonine phosphatase superfamily > PPP Fe-Zn-dependent phosphatase families
Species: Petunia axillaris
Database: MapMan bin assignment (PLAZA 5.0)
Identifier: 18.4.25.1
Parent bin: Protein modification > phosphorylation > protein serine/threonine phosphatase superfamily
Child terms with annotated genes: Protein modification > phosphorylation > protein serine/threonine phosphatase superfamily > PPP Fe-Zn-dependent phosphatase families > PP1-class phosphatase (8); Protein modification > phosphorylation > protein serine/threonine phosphatase superfamily > PPP Fe-Zn-dependent phosphatase families > PP2A-class  phosphatase complexes (25); Protein modification > phosphorylation > protein serine/threonine phosphatase superfamily > PPP Fe-Zn-dependent phosphatase families > PP4-class phosphatase complex (4); Protein modification > phosphorylation > protein serine/threonine phosphatase superfamily > PPP Fe-Zn-dependent phosphatase families > PP5-class phosphatase (1); Protein modification > phosphorylation > protein serine/threonine phosphatase superfamily > PPP Fe-Zn-dependent phosphatase families > PP6-class phosphatase (2); Protein modification > phosphorylation > protein serine/threonine phosphatase superfamily > PPP Fe-Zn-dependent phosphatase families > PP7-class phosphatase (3); Protein modification > phosphorylation > protein serine/threonine phosphatase superfamily > PPP Fe-Zn-dependent phosphatase families > PPKL-class phosphatase (BSU/BSL) (4); Protein modification > phosphorylation > protein serine/threonine phosphatase superfamily > PPP Fe-Zn-dependent phosphatase families > Shewanella-like phosphatase (SLP) (2)

Protein modification > phosphorylation > protein serine/threonine phosphatase superfamily > PPP Fe-Zn-dependent phosphatase families > PP1-class phosphatase (8):
Peaxi162Scf00037g01324, Peaxi162Scf00265g00714, Peaxi162Scf00409g00423, Peaxi162Scf00471g00810, Peaxi162Scf00481g00511, Peaxi162Scf00519g00116, Peaxi162Scf00579g00620, Peaxi162Scf00658g00031

Protein modification > phosphorylation > protein serine/threonine phosphatase superfamily > PPP Fe-Zn-dependent phosphatase families > PP2A-class  phosphatase complexes (25):
Peaxi162Scf00013g00935, Peaxi162Scf00015g00833, Peaxi162Scf00015g02918, Peaxi162Scf00038g01329, Peaxi162Scf00080g01717, Peaxi162Scf00128g00731, Peaxi162Scf00132g00233, Peaxi162Scf00176g01636, Peaxi162Scf00177g00218, Peaxi162Scf00187g00613, Peaxi162Scf00207g01130, Peaxi162Scf00311g01420, Peaxi162Scf00315g00029, Peaxi162Scf00362g00435, Peaxi162Scf00382g00122, Peaxi162Scf00386g00533, Peaxi162Scf00402g00934, Peaxi162Scf00420g00244, Peaxi162Scf00515g00015, Peaxi162Scf00528g00220, Peaxi162Scf00632g00029, Peaxi162Scf00689g00117, Peaxi162Scf00828g00316, Peaxi162Scf00921g00131, Peaxi162Scf01042g00111

Protein modification > phosphorylation > protein serine/threonine phosphatase superfamily > PPP Fe-Zn-dependent phosphatase families > PP4-class phosphatase complex (4):
Peaxi162Scf00235g00829, Peaxi162Scf00076g00928, Peaxi162Scf00065g00111, Peaxi162Scf00017g00815

Protein modification > phosphorylation > protein serine/threonine phosphatase superfamily > PPP Fe-Zn-dependent phosphatase families > PP5-class phosphatase (1):
Peaxi162Scf00154g00714

Protein modification > phosphorylation > protein serine/threonine phosphatase superfamily > PPP Fe-Zn-dependent phosphatase families > PP6-class phosphatase (2):
Peaxi162Scf00171g00033, Peaxi162Scf00643g00534

Protein modification > phosphorylation > protein serine/threonine phosphatase superfamily > PPP Fe-Zn-dependent phosphatase families > PP7-class phosphatase (3):
Peaxi162Scf00038g02647, Peaxi162Scf00038g02629, Peaxi162Scf00981g00421

Protein modification > phosphorylation > protein serine/threonine phosphatase superfamily > PPP Fe-Zn-dependent phosphatase families > PPKL-class phosphatase (BSU/BSL) (4):
Peaxi162Scf00429g00026 Peaxi162Scf00098g00815 Peaxi162Scf00006g03619 Peaxi162Scf00345g00810

Protein modification > phosphorylation > protein serine/threonine phosphatase superfamily > PPP Fe-Zn-dependent phosphatase families > Shewanella-like phosphatase (SLP) (2):
Peaxi162Scf00075g00133, Peaxi162Scf00390g00724
